One subsystem of Path2Models BMID000000140894, a genome-scale metabolic model of Ignisphaera aggregans (strain DSM 17230 / JCM 13409 / AQ1.S1): 11 reactions and 8 genes.
The model assigns no subsystems; reactions are grouped by the KEGG pathway of their KEGG reaction, so a group may be only a fragment of its pathway. Arrows are two-way because the pipeline did not curate directions.

- H(+) + CDP + flavin mononucleotide ⇌ riboflavin + CTP(3-) in the intracellular. CTP:riboflavin 5'-phosphotransferase (EC 2.7.1.161), encoded by Igag_0233 or MetaCyc_GHAH_248_MONOMER.
- H(+) + flavin mononucleotide + ADP ⇌ riboflavin + ATP in the intracellular. ATP:riboflavin 5'-phosphotransferase (EC 2.7.1.26), encoded by Igag_0233.
- H(+) + riboflavin + 5-amino-6-(D-ribitylamino)uracil ⇌ H(+) + 2 6,7-dimethyl-8-(1-D-ribityl)lumazine in the intracellular. 6,7-Dimethyl-8-(1-D-ribityl)lumazine:6,7-dimethyl-8-(1-D-ribityl)lumazine 2,3-butanediyltransferase (EC 2.5.1.9), no gene assigned.
- H(+) + 6,7-dimethyl-8-(1-D-ribityl)lumazine + 2 H2O + phosphate ⇌ H(+) + 1-deoxy-L-glycero-tetrulose 4-phosphate + 5-amino-6-(D-ribitylamino)uracil in the intracellular. 5-amino-6-(D-ribitylamino)uracil butanedionetransferase (EC 2.5.1.78, 2.5.1.9), encoded by Igag_0500 or MetaCyc_GHAH_518_MONOMER.
- 5-amino-6-(D-ribitylamino)uracil + phosphate ⇌ 5-amino-6-(5-phospho-D-ribitylamino)uracil + H2O in the intracellular. R07280 (EC 3.1.3.-), no gene assigned.
- H(+) + 1-deoxy-L-glycero-tetrulose 4-phosphate + formate ⇌ D-ribulose 5-phosphate(2-) in the intracellular. D-ribulose 5-phosphate formate-lyase (L-3,4-dihydroxybutan-2-one 4-phosphate-forming) (EC 4.1.99.12), no gene assigned.
- H(+) + ATP + flavin mononucleotide ⇌ diphosphate(3-) + FAD in the intracellular. ATP:FMN adenylyltransferase (EC 2.7.7.2), encoded by Igag_0047 or MetaCyc_GHAH_50_MONOMER.
- 3 H2O + GTP ⇌ 2 H(+) + diphosphate(3-) + formate + 2,5-diamino-4-hydroxy-6-(5-phosphonatoribosylamino)pyrimidine(3-) in the intracellular. GTP 7,8-8,9-dihydrolase (diphosphate-forming) (EC 3.5.4.25), encoded by MetaCyc_GHAH_612_MONOMER.
- H2O + 2-amino-5-formylamino-6-(1-D-ribosylamino)pyrimidin-4(3H)-one 5'-phosphate ⇌ H(+) + formate + 2,5-diamino-4-hydroxy-6-(5-phosphonatoribosylamino)pyrimidine(3-) in the intracellular. 2-amino-5-formylamino-6-(5-phospho-D-ribosylamino)pyrimidin-4(3H)-one amidohydrolase (EC 3.5.1.102), no gene assigned.
- 3 H2O + GTP ⇌ 2 H(+) + 2-amino-5-formylamino-6-(1-D-ribosylamino)pyrimidin-4(3H)-one 5'-phosphate + 2 phosphate in the intracellular. GTP 8,9-hydrolase (phosphate-forming) (EC 3.5.4.29), encoded by MetaCyc_GHAH_612_MONOMER.
- 2 H(+) + flavin mononucleotide + NADPH ⇌ FMNH2 + NADP(+) in the intracellular. FMNH2:NADP+ oxidoreductase (EC 1.5.1.-, 1.5.1.29, 1.5.1.38, 1.5.1.39), encoded by MetaCyc_GHAH_2041_MONOMER.

Subsystem: Riboflavin metabolism